# A6JU77
Organism: Rattus norvegicus (translated from human by orthology)
Evidence: text mining, prediction, high-throughput screens or automatic expansion of pathway diagrams; not curated as such by hand
Identifier: A6JU77

Text-mined or predicted regulation:
- Pbx1 induces transcription of A6JU77 [ExTRI; PMID 20538338]
- Runx1 induces transcription of A6JU77 [ExTRI; PMID 20538338]
- Tcf3 induces transcription of A6JU77 [ExTRI; PMID 20538338]
- Transcription factors without a cited paper, each regulates transcription of A6JU77: A0A8I5ZMQ8, A6IHU9, Egr1, Ets1, Foxa1, Tfap2c [PAZAR, DoRothEA confidence D]; A6IHA5, Smad5, Sp4 [ReMap, DoRothEA confidence D]; E2f4 [ARACNe-GTEx, PAZAR, DoRothEA confidence D]